EMBL GEMs Mucilaginibacter mallensis MP1X4: genome-scale metabolic model of Mucilaginibacter mallensis MP1X4
Built automatically with CarveMe from the RefSeq genome (Machado et al. 2018, PMID 30192979).

The model has 1634 reactions, 1194 metabolites and 730 genes. Metabolites by compartment: cytosol 831, periplasm 197, extracellular space 166.
The model file names no subsystems; reactions are grouped by the subsystem or pathway that their identifiers have in BiGG, VMH, KEGG or MetaCyc, so a group may be only a fragment of its pathway.

Subsystems (reactions, genes):
- Exchange and demand reactions: 165, 0
- Glycerophospholipid metabolism: 126, 16
- Cofactor and Prosthetic Group Biosynthesis: 112, 96
- Transport, Inner Membrane: 110, 42
- Cell Envelope Biosynthesis: 103, 42
- Nucleotide Salvage Pathway: 99, 45
- Alternate Carbon Metabolism: 82, 85
- Transport, Outer Membrane Porin: 72, 4
- Transport: 59, 33
- Lipopolysaccharide Biosynthesis / Recycling: 54, 21
- Membrane Lipid Metabolism: 38, 20
- Transport, extracellular: 35, 23
- Inorganic Ion Transport and Metabolism: 29, 20
- Transport, Outer Membrane: 26, 9
- Murein Recycling: 25, 13
- Arginine and proline metabolism: 24, 24
- Purine and Pyrimidine Biosynthesis: 23, 21
- Glycolysis / Gluconeogenesis: 21, 32
- Valine, leucine, and isoleucine metabolism: 19, 14
- Reactions with no subsystem: 19, 16
- Tyrosine, Tryptophan, and Phenylalanine Metabolism: 18, 19
- Methionine Metabolism: 17, 15
- Lysine metabolism: 16, 12
- Histidine metabolism: 14, 16
- Folate Metabolism: 13, 10
- Amino acids and related molecules: 13, 9
- Oxidative Phosphorylation: 13, 16
- Threonine and Lysine Metabolism: 12, 16
- Pentose phosphate pathway: 12, 14
- Murein Biosynthesis: 11, 9
- Cysteine Metabolism: 11, 15
- Citric Acid Cycle: 8, 12
- Vitamins and Cofactor Biosynthesis: 8, 7
- Glycine and Serine Metabolism: 8, 12
- Nitrogen metabolism: 7, 5
- Alanine and Aspartate Metabolism: 7, 12
- Carbohydrates and related molecules: 7, 4
- Lipids: 6, 5
- Pyruvate metabolism: 6, 5
- Central Metabolism: 6, 10
- Xylan Metabolism: 6, 4
- NAD Metabolism: 6, 3
- Sulfur metabolism: 5, 4
- Pyrimidine metabolism: 5, 4
- Fatty Acid Metabolism: 5, 1
- Glutamate metabolism: 5, 6
- Glucan Metabolism: 5, 4
- Anaplerotic Reactions: 5, 5
- 4 hydroxyphenylacetate catabolism: 4, 2
- Lysine biosynthesis: 4, 3
- Amino Acid Metabolism: 4, 3
- Methylglyoxal Metabolism: 4, 4
- Starch and sucrose metabolism: 4, 5
- Valine, leucine and isoleucine degradation: 4, 4
- Galactose metabolism: 4, 2
- Aromatic Acid Breakdown: 3, 2
- Tyrosine metabolism: 3, 1
- Pentose and glucuronate interconversions: 3, 2
- Fatty Acid Degradation: 3, 3
- Riboflavin metabolism: 3, 4
- Butanoate metabolism: 3, 4
- Nucleotide Metabolism: 3, 3
- TCA cycle: 3, 5
- Starch metabolism: 3, 2
- Membrane bioenergetics: 3, 1
- Glycine, serine, alanine, and threonine metabolism: 3, 2
- Mannan Metabolism: 3, 1
- PHAs Metabolism: 2, 1
- Propanoate metabolism: 2, 2
- Nucleotides: 2, 3
- Glycerolipid metabolism: 2, 4
- Purine metabolism: 2, 1
- Alternate Carbon and Nitrogen source, Amines and Polyamines Metabolism: 2, 1
- Other Amino Acid Metabolism: 2, 1
- cyanophycin metabolism: 2, 2
- Folate biosynthesis: 2, 2
- Energy Metabolism: 2, 0
- Glyoxylate and dicarboxylate metabolism: 2, 3
- Glutathione metabolism: 2, 1
- Respiratory chain: 2, 2
- Laminarine Metabolism: 2, 3
- Biomass and maintenance functions: 2, 3
- Gluconeogenesis: 2, 1
- Phenylalanine metabolism: 2, 1
- Respiration: 2, 3
- Glycogen and sucrose metabolism: 2, 1
- Urea cycle and metabolism of amino groups: 1, 1
- Carbohydrate Metabolism: 1, 0
- Pyruvate Met: 1, 1
- Nucleotides and nucleic acids: 1, 1
- Coenzymes and prosthetic groups: 1, 1
- IMP Biosynthesis: 1, 2
- Redox Metabolism: 1, 2
- Phenylalanine, tyrosine and tryptophan biosynthesis: 1, 2
- Transport, ABC system: 1, 0
- UTP/CTP de novo Synthesis: 1, 1
- Tetrahydrobiopterin: 1, 1
- Cellulose Metabolism: 1, 1
- Fatty acid activation: 1, 2
- Methane metabolism: 1, 2
- Phosphate and sulfur: 1, 0
- Photosynthesis: 1, 0
- Glycolysis: 1, 2
- Glycine, serine and threonine metabolism: 1, 0
- One carbon pool by folate: 1, 2
- Membrane Metabolism: 1, 0
- Glyoxylate Metabolism: 1, 1
- Glycogen Metabolism: 1, 1
- Terpenoid backbone biosynthesis: 1, 1
- Inositol phosphate metabolism: 1, 1
- 1 2 Propanediol Catabolism: 1, 0
- Other: 1, 0
- Nitrite metabolism: 1, 1
- Photorespiration/Glyoxylate Degredation: 1, 1
- Homogentisate Pathway: 1, 1
- Vitamin B6 metabolism: 1, 1
- Pyridoxine Metabolism: 1, 1
- Alternate Carbon source: 1, 0
- Oxidoreduction of electron transfer metabolites: 1, 1
- Lipopolysaccharide biosynthesis: 1, 1
- Cofactor and Prosthetic Group Metabolism: 1, 5
- Tryptophan metabolism: 1, 1

Biomass reaction Biomass reaction: 0.000215957 10-Formyltetrahydrofolate + 0.497466 L-Alanine + 0.000215957 S-Adenosyl-L-methionine + 0.286451 L-Arginine + 0.233442 L-Asparagine + 0.233442 L-Aspartate + 52.4155 ATP + 0.00504062 Calcium + 0.00504062 Chloride + 0.000557809 Coenzyme A + 9.68419e-05 Co2+ + 0.129292 CTP + 0.000686609 Cu2+ + 0.0886878 L-Cysteine + 0.0253397 DATP + 0.0261638 DCTP + 0.0261638 DGTP + 0.0253397 DTTP + 0.000215957 Flavin adenine dinucleotide oxidized + 0.00650293 Fe2+ + 0.00756142 Fe3+ + 0.254849 L-Glutamine + 0.254849 L-Glutamate + 0.59329 Glycine + 0.208303 GTP + 47.0666 H2O + 0.0917461 L-Histidine + 0.281354 L-Isoleucine + 0.189029 Potassium + 0.436303 L-Leucine + 0.332324 L-Lysine + 0.148832 L-Methionine + 0.00840103 Magnesium + 0.000215957 5,10-Methylenetetrahydrofolate + 0.000669178 Mn2+ + 9.68419e-05 Menaquinol 8 + 0.00177318 Nicotinamide adenine dinucleotide + 0.000432883 Nicotinamide adenine dinucleotide phosphate + 0.179414 L-Phenylalanine + 0.214074 L-Proline + 0.000215957 Pyridoxal 5'-phosphate + 0.000215957 Riboflavin + 0.208977 L-Serine + 0.004201 Sulfate + 0.000215957 5,6,7,8-Tetrahydrofolate + 0.000215957 Thiamine diphosphate + 0.245675 L-Threonine + 0.0550478 L-Tryptophan + 0.133541 L-Tyrosine + 0.0968419 Undecaprenyl-diphospho-N-acetylmuramoyl-(N-acetylglucosamine)-L-ala-D-glu-meso-2,6-diaminopimeloyl-D-ala-D-ala + 0.139553 UTP + 0.409798 L-Valine + 0.000330231 Zinc => 52.2462 ADP + 52.2462 H+ + 52.242 Phosphate + 0.749462 Diphosphate